EMBL GEMs Litorimicrobium taeanense DSM 22007: Valine, leucine and isoleucine degradation
Organism: Litorimicrobium taeanense DSM 22007
5 reactions and 4 genes.
The model file names no subsystems; reactions are grouped by the subsystem or pathway that their identifiers have in BiGG, VMH, KEGG or MetaCyc, so a group may be only a fragment of its pathway.

1. 3-hydroxyacyl-CoA dehydratase (3-hydroxyisobutyryl-CoA) (mitochondria) (ECOAH12), EC 4.2.1.17
   H2O + 2-Methylprop-2-enoyl-CoA -> (S)-3-Hydroxyisobutyryl-CoA  (cytosol)

2. 2 Methylprop 2 enoyl CoA  2 Methylbut 2 enoyl CoA (ECOAH9ir), EC 4.2.1.17
   H2O + Trans-2-Methylbut-2-enoyl-CoA <-> (S)-3-Hydroxy-2-methylbutyryl-CoA  (cytosol)
   Genes: WP_090269487.1 or WP_090270484.1

3. 3 hydroxyacyl CoA dehydrogenase  2 Methylacetoacetyl CoA (HACD9), EC 1.1.1.35
   NAD+ + (S)-3-Hydroxy-2-methylbutyryl-CoA <-> H+ + NADH + 2-Methyl-3-acetoacetyl-CoA  (cytosol)
   Genes: WP_090271069.1

4. 2-Methylacetyl-CoA thiolase (MACCOAT), EC 2.3.1.9
   CoA + 2-Methyl-3-acetoacetyl-CoA -> Acetyl-CoA + Propanoyl-CoA  (cytosol)
   Genes: WP_090268335.1

5. 2-oxoisovalerate dehydrogenase (acylating; 3-methyl-2-oxopentanoate) (OIVD3), EC 1.2.1.25
   (S)-3-Methyl-2-oxopentanoate + CoA + NAD+ -> CO2 + NADH + 2-Methylbutanoyl-CoA  (cytosol)

Genes: WP_090269487.1, WP_090270484.1, WP_090271069.1, WP_090268335.1